Pyrimidine metabolism in Ectothiorhodospira marina DSM 241
Subsystem of EMBL GEMs Ectothiorhodospira marina DSM 241, a genome-scale metabolic model of Ectothiorhodospira marina DSM 241. It holds 3 reactions and 3 genes.
The model file names no subsystems; reactions are grouped by the subsystem or pathway that their identifiers have in BiGG, VMH, KEGG or MetaCyc, so a group may be only a fragment of its pathway.

1. DCMP deaminase (DCMPDA), EC 3.5.4.12
   DCMP + H+ + H2O <-> DUMP + Ammonium  (cytosol)
   Genes: WP_090255279.1

2. DCTP deaminase (DCTPD2), EC 3.5.4.13
   CTP + H+ + H2O -> Ammonium + UTP  (cytosol)
   Genes: WP_090254418.1

3. Pyruvate kinase(5) (PYK5), EC 2.7.1.40
   H+ + IDP + Phosphoenolpyruvate -> ITP + Pyruvate  (cytosol)
   Genes: WP_090254476.1

Genes: WP_090255279.1, WP_090254418.1, WP_090254476.1